A KEGG organism pathway
Organism: Sphaerospermopsis torques-reginae (Prokaryotes > Bacteria > Cyanobacteriota > Sphaerospermopsis)
Genes are placed on KEGG's reference pathway by orthology. The organism may not use every step.
Only part of this genome's gene assignments is listed here.

Reaction sequence 1:
Step 1: alpha-D-Glucose => alpha-D-Glucose 6-phosphate. ATP + alpha-D-Glucose <=> ADP + alpha-D-Glucose 6-phosphate (R01786, EC 2.7.1.2). Catalysed by glucokinase: K2F26_19905; glucokinase: K2F26_17805, K2F26_24145.
Step 2: alpha-D-Glucose 6-phosphate <=> D-Fructose 6-phosphate (R13199, EC 5.3.1.9). Catalysed by glucose-6-phosphate isomerase: K2F26_09020.
Step 3: D-Fructose 6-phosphate => D-Fructose 1,6-bisphosphate. ATP + D-Fructose 6-phosphate <=> ADP + D-Fructose 1,6-bisphosphate (R00756, EC 2.7.1.11). Catalysed by ATP-dependent phosphofructokinase / diphosphate-dependent phosphofructokinase: K2F26_13315.
Step 4: D-Fructose 1,6-bisphosphate <=> Glycerone phosphate + D-Glyceraldehyde 3-phosphate (R01068, EC 4.1.2.13). Catalysed by fructose-bisphosphate aldolase, class II: fba (K2F26_06960); fructose-bisphosphate aldolase, class I: K2F26_19370.
Step 5: Glycerone phosphate <=> D-Glyceraldehyde 3-phosphate. D-Glyceraldehyde 3-phosphate <=> Glycerone phosphate (R01015, EC 5.3.1.1). Catalysed by triosephosphate isomerase (TIM): tpiA (K2F26_19035).
Step 6: D-Glyceraldehyde 3-phosphate <=> 3-Phospho-D-glyceroyl phosphate. D-Glyceraldehyde 3-phosphate + Orthophosphate + NAD+ <=> 3-Phospho-D-glyceroyl phosphate + NADH + H+ (R01061, EC 1.2.1.12, 1.2.1.59). Catalysed by glyceraldehyde 3-phosphate dehydrogenase (phosphorylating): gap (K2F26_08820); glyceraldehyde-3-phosphate dehydrogenase (NAD(P)+) (phosphorylating): K2F26_13640. Alternatively: D-Glyceraldehyde 3-phosphate + Orthophosphate + NADP+ <=> 3-Phospho-D-glyceroyl phosphate + NADPH + H+ (R01063, EC 1.2.1.59). Catalysed by glyceraldehyde-3-phosphate dehydrogenase (NAD(P)+) (phosphorylating): K2F26_13640.
Step 7: 3-Phospho-D-glyceroyl phosphate <=> 3-Phospho-D-glycerate. ATP + 3-Phospho-D-glycerate <=> ADP + 3-Phospho-D-glyceroyl phosphate (R01512, EC 2.7.2.3). Catalysed by phosphoglycerate kinase: K2F26_23585.
Step 8: 3-Phospho-D-glycerate <=> 2-Phospho-D-glycerate. 2-Phospho-D-glycerate <=> 3-Phospho-D-glycerate (R01518, EC 5.4.2.12). Catalysed by 2,3-bisphosphoglycerate-independent phosphoglycerate mutase: gpmI (K2F26_07765).
Step 9: 2-Phospho-D-glycerate <=> Phosphoenolpyruvate. 2-Phospho-D-glycerate <=> Phosphoenolpyruvate + H2O (R00658, EC 4.2.1.11). Catalysed by enolase 1/2/3: eno (K2F26_18510).
Step 10: Phosphoenolpyruvate => Pyruvate. ATP + Pyruvate <=> ADP + Phosphoenolpyruvate (R00200, EC 2.7.1.40). Catalysed by pyruvate kinase: pyk (K2F26_08825), pyk (K2F26_14530).

Reaction sequence 2:
Step 1: Pyruvate + Thiamin diphosphate => 2-(alpha-Hydroxyethyl)thiamine diphosphate. Pyruvate + Thiamin diphosphate <=> 2-(alpha-Hydroxyethyl)thiamine diphosphate + CO2 (R00014, EC 1.2.4.1). Catalysed by pyruvate dehydrogenase E1 component subunit alpha: pdhA (K2F26_09915); pyruvate dehydrogenase E1 component subunit beta: K2F26_15880.
Step 2: 2-(alpha-Hydroxyethyl)thiamine diphosphate + Enzyme N6-(lipoyl)lysine <=> [Dihydrolipoyllysine-residue acetyltransferase] S-acetyldihydrolipoyllysine + Thiamin diphosphate (R03270, EC 1.2.4.1). Catalysed by pyruvate dehydrogenase E1 component subunit alpha: pdhA; pyruvate dehydrogenase E1 component subunit beta: K2F26_15880.
Step 3: [Dihydrolipoyllysine-residue acetyltransferase] S-acetyldihydrolipoyllysine <=> Acetyl-CoA + Enzyme N6-(dihydrolipoyl)lysine. Acetyl-CoA + Enzyme N6-(dihydrolipoyl)lysine <=> CoA + [Dihydrolipoyllysine-residue acetyltransferase] S-acetyldihydrolipoyllysine (R02569, EC 2.3.1.12). Catalysed by pyruvate dehydrogenase E2 component (dihydrolipoyllysine-residue acetyltransferase): K2F26_15570.
- Alternative to steps 1-3: Pyruvate => Acetyl-CoA. Pyruvate + CoA + NAD+ <=> Acetyl-CoA + CO2 + NADH + H+ (R00209, EC 1.2.1.104). Catalysed by pyruvate dehydrogenase E1 component subunit alpha: pdhA; pyruvate dehydrogenase E1 component subunit beta: K2F26_15880; dihydrolipoyl dehydrogenase: lpdA (K2F26_18080); pyruvate dehydrogenase E2 component (dihydrolipoyllysine-residue acetyltransferase): K2F26_15570. Alternatively: 2 Reduced ferredoxin + Acetyl-CoA + CO2 + 2 H+ <=> 2 Oxidized ferredoxin + Pyruvate + CoA (R01196, EC 1.2.7.1). Catalysed by pyruvate-ferredoxin/flavodoxin oxidoreductase: nifJ (K2F26_12075), nifJ (K2F26_13325). Alternatively: Pyruvate + CoA + Oxidized flavodoxin <=> Acetyl-CoA + CO2 + Reduced flavodoxin (R10866, EC 1.2.8.1). Catalysed by pyruvate-ferredoxin/flavodoxin oxidoreductase: nifJ.
Step 4: Enzyme N6-(dihydrolipoyl)lysine <=> Enzyme N6-(lipoyl)lysine. Enzyme N6-(dihydrolipoyl)lysine + NAD+ <=> Enzyme N6-(lipoyl)lysine + NADH + H+ (R07618, EC 1.8.1.4). Catalysed by dihydrolipoyl dehydrogenase: lpdA.

Further reactions:
- D-Fructose 1,6-bisphosphate => D-Fructose 6-phosphate. D-Fructose 1,6-bisphosphate + H2O <=> D-Fructose 6-phosphate + Orthophosphate (R00762, EC 3.1.3.11). Catalysed by fructose-1,6-bisphosphatase I: fbp (K2F26_16420); fructose-1,6-bisphosphatase II / sedoheptulose-1,7-bisphosphatase: glpX (K2F26_08290).
- beta-D-Glucose => beta-D-Glucose 6-phosphate. ATP + beta-D-Glucose <=> ADP + beta-D-Glucose 6-phosphate (R01600, EC 2.7.1.2). Catalysed by glucokinase: K2F26_19905; glucokinase: K2F26_17805, K2F26_24145.
- alpha-D-Glucose 6-phosphate <=> beta-D-Glucose 6-phosphate (R02739, EC 5.3.1.9). Catalysed by glucose-6-phosphate isomerase: K2F26_09020.
- alpha-D-Glucose 6-phosphate <=> beta-D-Fructose 6-phosphate (R02740, EC 5.3.1.9). Catalysed by glucose-6-phosphate isomerase: K2F26_09020.
- D-Fructose 6-phosphate <=> D-Fructose 1,6-bisphosphate. Diphosphate + D-Fructose 6-phosphate <=> Orthophosphate + D-Fructose 1,6-bisphosphate (R00764, EC 2.7.1.90). Catalysed by ATP-dependent phosphofructokinase / diphosphate-dependent phosphofructokinase: K2F26_13315.
- Pyruvate <=> Phosphoenolpyruvate. ATP + Pyruvate + H2O <=> AMP + Phosphoenolpyruvate + Orthophosphate (R00199, EC 2.7.9.2). Catalysed by pyruvate, water dikinase: K2F26_10155, ppsA (K2F26_13305), K2F26_22445.
- Acetate => Acetyl-CoA. ATP + Acetate + CoA <=> AMP + Diphosphate + Acetyl-CoA (R00235, EC 6.2.1.1). Catalysed by acetyl-CoA synthetase: acs (K2F26_21945).
- Acetaldehyde <=> Acetate. Acetaldehyde + NAD+ + H2O <=> Acetate + NADH + H+ (R00710, EC 1.2.1.3). Catalysed by aldehyde dehydrogenase (NAD+): K2F26_19765, K2F26_21810.
- Ethanol <=> Acetaldehyde. Ethanol + NAD+ <=> Acetaldehyde + NADH + H+ (R00754, EC 1.1.1.1). Catalysed by S-(hydroxymethyl)glutathione dehydrogenase / alcohol dehydrogenase: K2F26_16330.

This pathway is Glycolysis / Gluconeogenesis - Sphaerospermopsis torques-reginae.
KEGG pathway stoq00010
Class: Metabolism > Carbohydrate metabolism

Glycolysis is the process of converting glucose into pyruvate and generating small amounts of ATP (energy) and NADH (reducing power). It is a central pathway that produces important precursor metabolites: six-carbon compounds of glucose-6P and fructose-6P and three-carbon compounds of glycerone-P, glyceraldehyde-3P, glycerate-3P, phosphoenolpyruvate, and pyruvate. Acetyl-CoA, another important precursor metabolite, is produced by oxidative decarboxylation of pyruvate. When the enzyme genes of this pathway are examined in completely sequenced genomes, the reaction steps of three-carbon compounds from glycerone-P to pyruvate form a conserved core module, which is found in almost all organisms and which sometimes contains operon structures in bacterial genomes. Gluconeogenesis is a synthesis pathway of glucose from noncarbohydrate precursors. It is essentially a reversal of glycolysis with minor variations of alternative paths.

Modules complete in this genome:
- Glycolysis, core module involving three-carbon compounds (M00002)
- Glycolysis (Embden-Meyerhof pathway), glucose => pyruvate (M00001)
- Pyruvate oxidation, pyruvate => acetyl-CoA (M00307)
